A KEGG organism pathway
Organism: Nitrobacter hamburgensis (Prokaryotes > Bacteria > Alphaproteobacteria > Nitrobacter)
The steps and any description are KEGG's general ones. This genome's genes are matched to them by orthology.

Reactions
- 1-Hydroxymethylnaphthalene => 1-Naphthaldehyde. 1-Hydroxymethylnaphthalene + NAD+ <=> 1-Naphthaldehyde + NADH + H+ (R06917, EC 1.1.1.1). Catalysed by S-(hydroxymethyl)glutathione dehydrogenase / alcohol dehydrogenase: Nham_2168; alcohol dehydrogenase, propanol-preferring: Nham_1916, Nham_2346.
- (2-Naphthyl)methanol => 2-Naphthaldehyde. (2-Naphthyl)methanol + NAD+ <=> 2-Naphthaldehyde + NADH + H+ (R06927, EC 1.1.1.1). Catalysed by S-(hydroxymethyl)glutathione dehydrogenase / alcohol dehydrogenase: Nham_2168; alcohol dehydrogenase, propanol-preferring: Nham_1916, Nham_2346.

The pathway described above: Naphthalene degradation - Nitrobacter hamburgensis
KEGG pathway nha00626
Class: Metabolism > Xenobiotics biodegradation and metabolism
